Glycerolipid metabolism in Microbacterium hominis NBRC 15708
Subsystem of EMBL GEMs Microbacterium hominis NBRC 15708, a genome-scale metabolic model of Microbacterium hominis NBRC 15708. It holds 3 reactions and 5 genes.
The model file names no subsystems; reactions are grouped by the subsystem or pathway that their identifiers have in BiGG, VMH, KEGG or MetaCyc, so a group may be only a fragment of its pathway.

reaction | equation | compartment | EC | gene rule | PMID
Alcohol dehydrogenase  glycerol  NADP | D-Glyceraldehyde + H+ + Nicotinamide adenine dinucleotide phosphate - reduced => Glycerol + Nicotinamide adenine dinucleotide phosphate | cytosol | 1.1.1.72 | WP_060959465.1 or WP_060959927.1 | -
Dihydroxyacetone kinase | ATP + Dihydroxyacetone => ADP + Dihydroxyacetone phosphate + H+ | cytosol | 2.7.1.29 | WP_060959284.1 | -
D-Glyceraldehyde dehydrogenase | D-Glyceraldehyde + H2O + Nicotinamide adenine dinucleotide => (R)-Glycerate + 2 H+ + Nicotinamide adenine dinucleotide - reduced | cytosol | 1.2.1.3 | WP_056206916.1 or WP_060960815.1 | -

Genes: WP_060959465.1, WP_060959927.1, WP_060959284.1, WP_056206916.1, WP_060960815.1